One subsystem of AGORA2 Pediococcus pentosaceus IE 3, a genome-scale metabolic model of Pediococcus pentosaceus IE 3, version 2.01: 4 reactions and 1 gene.
Reactions are grouped by the subsystem they have in other AGORA2 strains.

- CMP-N-acetyl-beta-neuraminate(2-) + ganglioside GM1 <-> CMP + GD1b + proton in the cytoplasm. GD1b synthase, encoded by PCPN_RS04135.
- N-Acetyl-D-galactosaminyl-1,4-beta-N-acetylneuraminyl-2,3-alpha-D- galactosyl-1,4-beta-D-glucosylceramide + CMP-N-acetyl-beta-neuraminate(2-) <-> CMP + GD2 + proton in the cytoplasm. GD2 synthase, encoded by PCPN_RS04135.
- CMP-N-acetyl-beta-neuraminate(2-) + GT1a <-> CMP + GQ1 + proton in the cytoplasm. GQ1 synthase, encoded by PCPN_RS04135.
- CMP-N-acetyl-beta-neuraminate(2-) + N-acetylneuraminosyl-D-galactosyl-N-acetyl-D-galactosaminyl-(N-acetylneuraminosyl)-D-galactosyl-D-glucosylceramide dianion <-> CMP + GT1b + proton in the cytoplasm. GT1b synthase, encoded by PCPN_RS04135.

Subsystem: O-glycan degradation